# Solute transport > carrier-mediated transport > VIT family > iron cation transporter (VTL)

Organism: Phyllostachys edulis
Source: MapMan bin assignment (PLAZA 5.0)

Genes assigned to this bin (8):
PH02Gene22355, PH02Gene02043, PH02Gene44036, PH02Gene23648, PH02Gene12566, PH02Gene40950, PH02Gene12561, PH02Gene00257

Identifier: 24.2.12.3
Parent bin: Solute transport > carrier-mediated transport > VIT family
